Organism: Chrysemys picta bellii. Proteins placed by automatic annotation (unreviewed entries).

Member: long-chain-acyl-CoA dehydrogenase (EC 1.3.8.8). Genes: ACADL (A0A8C3IR15)
  hexanoyl-CoA + oxidized [electron-transfer flavoprotein] + H(+) = (2E)-hexenoyl-CoA + reduced [electron-transfer flavoprotein] [RHEA:43464]
  oxidized [electron-transfer flavoprotein] + hexadecanoyl-CoA + H(+) = (2E)-hexadecenoyl-CoA + reduced [electron-transfer flavoprotein] [RHEA:43448]
  tetradecanoyl-CoA + oxidized [electron-transfer flavoprotein] + H(+) = (2E)-tetradecenoyl-CoA + reduced [electron-transfer flavoprotein] [RHEA:47316]
  dodecanoyl-CoA + oxidized [electron-transfer flavoprotein] + H(+) = (2E)-dodecenoyl-CoA + reduced [electron-transfer flavoprotein] [RHEA:47296]
  decanoyl-CoA + oxidized [electron-transfer flavoprotein] + H(+) = (2E)-decenoyl-CoA + reduced [electron-transfer flavoprotein] [RHEA:48176]
  octanoyl-CoA + oxidized [electron-transfer flavoprotein] + H(+) = (2E)-octenoyl-CoA + reduced [electron-transfer flavoprotein] [RHEA:48180]
  octadecanoyl-CoA + oxidized [electron-transfer flavoprotein] + H(+) = (2E)-octadecenoyl-CoA + reduced [electron-transfer flavoprotein] [RHEA:47240]
  oxidized [electron-transfer flavoprotein] + (9Z)-octadecenoyl-CoA + H(+) = (2E,9Z)-octadecadienoyl-CoA + reduced [electron-transfer flavoprotein] [RHEA:47300]
  a long-chain 2,3-saturated fatty acyl-CoA + oxidized [electron-transfer flavoprotein] + H(+) = a long-chain (2E)-enoyl-CoA + reduced [electron-transfer flavoprotein] [RHEA:17721]
  eicosanoyl-CoA + oxidized [electron-transfer flavoprotein] + H(+) = (2E)-eicosenoyl-CoA + reduced [electron-transfer flavoprotein] [RHEA:47236]
  docosanoyl-CoA + oxidized [electron-transfer flavoprotein] + H(+) = (2E)-docosenoyl-CoA + reduced [electron-transfer flavoprotein] [RHEA:47228]
  (5Z)-tetradecenoyl-CoA + oxidized [electron-transfer flavoprotein] + H(+) = (2E,5Z)-tetradecadienoyl-CoA + reduced [electron-transfer flavoprotein] [RHEA:47448]
  tetracosanoyl-CoA + oxidized [electron-transfer flavoprotein] + H(+) = (2E)-tetracosenoyl-CoA + reduced [electron-transfer flavoprotein] [RHEA:47232]
Member: long-chain-acyl-CoA dehydrogenase (EC 1.3.8.8). Genes: ACADL (A0A8C3IMJ6)
  hexanoyl-CoA + oxidized [electron-transfer flavoprotein] + H(+) = (2E)-hexenoyl-CoA + reduced [electron-transfer flavoprotein] [RHEA:43464]
  oxidized [electron-transfer flavoprotein] + hexadecanoyl-CoA + H(+) = (2E)-hexadecenoyl-CoA + reduced [electron-transfer flavoprotein] [RHEA:43448]
  tetradecanoyl-CoA + oxidized [electron-transfer flavoprotein] + H(+) = (2E)-tetradecenoyl-CoA + reduced [electron-transfer flavoprotein] [RHEA:47316]
  dodecanoyl-CoA + oxidized [electron-transfer flavoprotein] + H(+) = (2E)-dodecenoyl-CoA + reduced [electron-transfer flavoprotein] [RHEA:47296]
  decanoyl-CoA + oxidized [electron-transfer flavoprotein] + H(+) = (2E)-decenoyl-CoA + reduced [electron-transfer flavoprotein] [RHEA:48176]
  octanoyl-CoA + oxidized [electron-transfer flavoprotein] + H(+) = (2E)-octenoyl-CoA + reduced [electron-transfer flavoprotein] [RHEA:48180]
  oxidized [electron-transfer flavoprotein] + (9Z)-octadecenoyl-CoA + H(+) = (2E,9Z)-octadecadienoyl-CoA + reduced [electron-transfer flavoprotein] [RHEA:47300]
  a long-chain 2,3-saturated fatty acyl-CoA + oxidized [electron-transfer flavoprotein] + H(+) = a long-chain (2E)-enoyl-CoA + reduced [electron-transfer flavoprotein] [RHEA:17721]
  eicosanoyl-CoA + oxidized [electron-transfer flavoprotein] + H(+) = (2E)-eicosenoyl-CoA + reduced [electron-transfer flavoprotein] [RHEA:47236]
  octadecanoyl-CoA + oxidized [electron-transfer flavoprotein] + H(+) = (2E)-octadecenoyl-CoA + reduced [electron-transfer flavoprotein] [RHEA:47240]
  docosanoyl-CoA + oxidized [electron-transfer flavoprotein] + H(+) = (2E)-docosenoyl-CoA + reduced [electron-transfer flavoprotein] [RHEA:47228]
  (5Z)-tetradecenoyl-CoA + oxidized [electron-transfer flavoprotein] + H(+) = (2E,5Z)-tetradecadienoyl-CoA + reduced [electron-transfer flavoprotein] [RHEA:47448]
  tetracosanoyl-CoA + oxidized [electron-transfer flavoprotein] + H(+) = (2E)-tetracosenoyl-CoA + reduced [electron-transfer flavoprotein] [RHEA:47232]
Member: long-chain-acyl-CoA dehydrogenase (EC 1.3.8.8). Genes: ACADL (A0A8C3PED2)
  hexanoyl-CoA + oxidized [electron-transfer flavoprotein] + H(+) = (2E)-hexenoyl-CoA + reduced [electron-transfer flavoprotein] [RHEA:43464]
  oxidized [electron-transfer flavoprotein] + hexadecanoyl-CoA + H(+) = (2E)-hexadecenoyl-CoA + reduced [electron-transfer flavoprotein] [RHEA:43448]
  tetradecanoyl-CoA + oxidized [electron-transfer flavoprotein] + H(+) = (2E)-tetradecenoyl-CoA + reduced [electron-transfer flavoprotein] [RHEA:47316]
  dodecanoyl-CoA + oxidized [electron-transfer flavoprotein] + H(+) = (2E)-dodecenoyl-CoA + reduced [electron-transfer flavoprotein] [RHEA:47296]
  decanoyl-CoA + oxidized [electron-transfer flavoprotein] + H(+) = (2E)-decenoyl-CoA + reduced [electron-transfer flavoprotein] [RHEA:48176]
  octanoyl-CoA + oxidized [electron-transfer flavoprotein] + H(+) = (2E)-octenoyl-CoA + reduced [electron-transfer flavoprotein] [RHEA:48180]
  oxidized [electron-transfer flavoprotein] + (9Z)-octadecenoyl-CoA + H(+) = (2E,9Z)-octadecadienoyl-CoA + reduced [electron-transfer flavoprotein] [RHEA:47300]
  eicosanoyl-CoA + oxidized [electron-transfer flavoprotein] + H(+) = (2E)-eicosenoyl-CoA + reduced [electron-transfer flavoprotein] [RHEA:47236]
  octadecanoyl-CoA + oxidized [electron-transfer flavoprotein] + H(+) = (2E)-octadecenoyl-CoA + reduced [electron-transfer flavoprotein] [RHEA:47240]
  a long-chain 2,3-saturated fatty acyl-CoA + oxidized [electron-transfer flavoprotein] + H(+) = a long-chain (2E)-enoyl-CoA + reduced [electron-transfer flavoprotein] [RHEA:17721]
  (5Z)-tetradecenoyl-CoA + oxidized [electron-transfer flavoprotein] + H(+) = (2E,5Z)-tetradecadienoyl-CoA + reduced [electron-transfer flavoprotein] [RHEA:47448]
  docosanoyl-CoA + oxidized [electron-transfer flavoprotein] + H(+) = (2E)-docosenoyl-CoA + reduced [electron-transfer flavoprotein] [RHEA:47228]
  tetracosanoyl-CoA + oxidized [electron-transfer flavoprotein] + H(+) = (2E)-tetracosenoyl-CoA + reduced [electron-transfer flavoprotein] [RHEA:47232]
Member: medium-chain acyl-CoA dehydrogenase (EC 1.3.8.7). Genes: ACADM (A0A8C3HUZ9)
  hexanoyl-CoA + oxidized [electron-transfer flavoprotein] + H(+) = (2E)-hexenoyl-CoA + reduced [electron-transfer flavoprotein] [RHEA:43464]
  tetradecanoyl-CoA + oxidized [electron-transfer flavoprotein] + H(+) = (2E)-tetradecenoyl-CoA + reduced [electron-transfer flavoprotein] [RHEA:47316]
  oxidized [electron-transfer flavoprotein] + hexadecanoyl-CoA + H(+) = (2E)-hexadecenoyl-CoA + reduced [electron-transfer flavoprotein] [RHEA:43448]
  dodecanoyl-CoA + oxidized [electron-transfer flavoprotein] + H(+) = (2E)-dodecenoyl-CoA + reduced [electron-transfer flavoprotein] [RHEA:47296]
  a medium-chain 2,3-saturated fatty acyl-CoA + oxidized [electron-transfer flavoprotein] + H(+) = a medium-chain (2E)-enoyl-CoA + reduced [electron-transfer flavoprotein] [RHEA:14477]
  pentanoyl-CoA + oxidized [electron-transfer flavoprotein] + H(+) = (2E)-pentenoyl-CoA + reduced [electron-transfer flavoprotein] [RHEA:43456]
  decanoyl-CoA + oxidized [electron-transfer flavoprotein] + H(+) = (2E)-decenoyl-CoA + reduced [electron-transfer flavoprotein] [RHEA:48176]
  octanoyl-CoA + oxidized [electron-transfer flavoprotein] + H(+) = (2E)-octenoyl-CoA + reduced [electron-transfer flavoprotein] [RHEA:48180]

Pathway: mitochondrial fatty acid beta-oxidation (lipid metabolism) in Chrysemys picta bellii.
